Organism: Rattus norvegicus (translated from human by orthology)
Evidence: text mining, prediction, high-throughput screens or automatic expansion of pathway diagrams; not curated as such by hand

Text-mined or predicted regulation:
Csnk1e acts on [this gene product] [NetworKIN; PMID 17570479]
Csnk2a2 acts on [this gene product] [NetworKIN; PMID 17570479]
Transcription factors without a cited paper, each regulates transcription of [this gene product]: A0A8I5ZMQ8, E2f4, Esr1, Fos, Foxp1, Gata2, Prdm14, Tfap2c, Tp53 [PAZAR, DoRothEA confidence D]; A6HID6, A6IHU9, Arid3a, Esr2, Gtf2b, Onecut1, Sox11, Terf2 [ReMap, DoRothEA confidence D]; Foxa1, Gata3 [PAZAR, ReMap, DoRothEA confidence B]; Hnf4a [HOCOMOCO, JASPAR, PAZAR, DoRothEA confidence C]; Nr3c1 [ENCODE-proximal]

Target: Kif21a
Identifier: D3ZCG2